EMBL GEMs Herbaspirillum seropedicae Z67: Central Metabolism
Organism: Herbaspirillum seropedicae Z67
3 reactions and 5 genes.
The model file names no subsystems; reactions are grouped by the subsystem or pathway that their identifiers have in BiGG, VMH, KEGG or MetaCyc, so a group may be only a fragment of its pathway.

- FAD + Glycerol 3-phosphate → Dihydroxyacetone phosphate + FADH2 in the cytosol. Glycerol-3-phosphate dehydrogenase (FAD) (EC 1.1.99.5), encoded by glpD.
- Myo-Inositol + NAD+ → H+ + NADH + 2-Inosose in the cytosol. Inositol 2-dehydrogenase (EC 1.1.1.18), encoded by iolG or ACP92_RS20930.
- Acetoacetate + Succinyl-CoA → Acetoacetyl-CoA + Succinate in the cytosol. 3-oxoacid CoA-transferase (Succinyl-CoA: acetoacetate) (EC 2.8.3.5), encoded by ACP92_RS23140 or (ACP92_RS23135 and ACP92_RS23140).

Genes: glpD, iolG, ACP92_RS20930, ACP92_RS23140, ACP92_RS23135